Organism: Pan paniscus
Source: Rat Genome Database Pathway Ontology annotations
Evidence codes: ISO sequence orthology

Genes annotated directly: ISO from SMPDB (60):
- ATP1B1 (ATPase Na+/K+ transporting subunit beta 1)
- TNNC1 (troponin C1, slow skeletal and cardiac type)
- ITPR1 (inositol 1,4,5-trisphosphate receptor type 1)
- KCNJ11 (potassium inwardly rectifying channel subfamily J member 11)
- CACNA1G (calcium voltage-gated channel subunit alpha1 G)
- MYLK (myosin light chain kinase)
- TNNT1 (troponin T1, slow skeletal type)
- KCNA5 (potassium voltage-gated channel subfamily A member 5)
- ATP1A3 (ATPase Na+/K+ transporting subunit alpha 3)
- ATP1B2 (ATPase Na+/K+ transporting subunit beta 2)
- ABCC8 (ATP binding cassette subfamily C member 8)
- KCNJ8 (potassium inwardly rectifying channel subfamily J member 8)
- ABCC9 (ATP binding cassette subfamily C member 9)
- CACNA2D2 (calcium voltage-gated channel auxiliary subunit alpha2delta 2)
- KCNJ5 (potassium inwardly rectifying channel subfamily J member 5)
- CALM1 (calmodulin 1)
- TNNT2 (troponin T2, cardiac type)
- ATP2A2 (ATPase sarcoplasmic/endoplasmic reticulum Ca2+ transporting 2)
- ATP1A1 (ATPase Na+/K+ transporting subunit alpha 1)
- CACNB1 (calcium voltage-gated channel auxiliary subunit beta 1)
- PLN (phospholamban)
- DLG1 (discs large MAGUK scaffold protein 1)
- KCNJ2 (potassium inwardly rectifying channel subfamily J member 2)
- CACNA1H (calcium voltage-gated channel subunit alpha1 H)
- SNTA1 (syntrophin alpha 1)
- TNNT3 (troponin T3, fast skeletal type)
- KCNJ4 (potassium inwardly rectifying channel subfamily J member 4)
- HCN4 (hyperpolarization activated cyclic nucleotide gated potassium channel 4)
- KCNQ1 (potassium voltage-gated channel subfamily Q member 1)
- SNTB2 (syntrophin beta 2)
- PRKACA (protein kinase cAMP-activated catalytic subunit alpha)
- TPM2 (tropomyosin 2)
- PLCB1 (phospholipase C beta 1)
- KCNE2 (potassium voltage-gated channel subfamily E regulatory subunit 2)
- ATP1A2 (ATPase Na+/K+ transporting subunit alpha 2)
- TNNI1 (troponin I1, slow skeletal type)
- TNNC2 (troponin C2, fast skeletal type)
- TNNI3 (troponin I3, cardiac type)
- ATP1B3 (ATPase Na+/K+ transporting subunit beta 3)
- TPM1 (tropomyosin 1)
- TNNI2 (troponin I2, fast skeletal type)
- KCNIP2 (potassium voltage-gated channel interacting protein 2)
- KCND3 (potassium voltage-gated channel subfamily D member 3)
- KCNK1 (potassium two pore domain channel subfamily K member 1)
- CHRM2 (cholinergic receptor muscarinic 2)
- KCNE1 (potassium voltage-gated channel subfamily E regulatory subunit 1)
- RYR2 (ryanodine receptor 2)
- ADRB1 (adrenoceptor beta 1)
- ATP1A4 (ATPase Na+/K+ transporting subunit alpha 4)
- KCNJ3 (potassium inwardly rectifying channel subfamily J member 3)
- SCN5A (sodium voltage-gated channel alpha subunit 5)
- CACNA1C (calcium voltage-gated channel subunit alpha1 C)
- KCNH2 (potassium voltage-gated channel subfamily H member 2)
- SNTB1 (syntrophin beta 1)
- ALG10B (ALG10 alpha-1,2-glucosyltransferase B)
- PRKAR1A (protein kinase cAMP-dependent type I regulatory subunit alpha)
- ATP1B4 (ATPase Na+/K+ transporting family member beta 4)
- SLC8A1 (solute carrier family 8 member A1)
- FXYD2 (FXYD domain containing ion transport regulator 2)
- AGTR1 (angiotensin II receptor type 1)

Pathway: bupranolol pharmacodynamics pathway
The pathway of buopranolol-target interaction and of the biochemical or physiological responses to drug. The drug is non-selective blocker of adrenergic receptor beta. Genetic variations can cause differences in the response of the organism to the drug.
Identifier: PW:0002136
Parent terms: is a bupranolol drug pathway
